Pathway: Other types of O-glycan biosynthesis - Malassezia restricta
KEGG pathway mrt00514
Organism: Malassezia restricta (Eukaryotes > Fungi > Basidiomycetes > Malasseziomycetes)
Derived from the reference map by orthology, which does not show that the pathway is active here.
Class: Metabolism > Glycan biosynthesis and metabolism

O-linked glycosylation is the attachment of monosaccharides to the hydroxyl groups of amino acids, mostly serine and threonine, and is found in eukaryotes, archaea and bacteria. O-glycans exhibit diverse types of modifications where the innermost monosaccharide is N-acetylgalactosamine (map00512), mannose in mammals (map00515), and others (this map) including N-acetylglucosamine, fucose, glucose, galactose, mannose in yeast and arabinose in plants.

## Reactions
- Dolichyl phosphate D-mannose + [Protein]-L-serine <=> Dolichyl phosphate + G13027 (R07620, EC 2.4.1.109). Catalysed by dolichyl-phosphate-mannose-protein mannosyltransferase: MRET_0212, MRET_0653, MRET_3405.
- GDP-D-mannose + G13027 <=> GDP + G10737 (R09300, EC 2.4.1.-). Catalysed by alpha 1,2-mannosyltransferase: MRET_0192, MRET_0200, MRET_0201.
- GDP-D-mannose + G10737 <=> GDP + G10842 (R09301, EC 2.4.1.-). Catalysed by alpha 1,2-mannosyltransferase: MRET_0192, MRET_0200, MRET_0201.
